Organism: Lupinus albus
Source: MapMan bin assignment (PLAZA 5.0)

Genes assigned to this bin (3):
- Lalb_Chr01g0004631
- Lalb_Chr03g0027731
- Lalb_Chr19g0136871

MapMan bin: Cell cycle organisation > cell cycle control > cyclin-dependent regulation > cyclin-dependent protein kinase complex > scaffolding component CKS
Identifier: 13.1.1.2.8
Parent bin: Cell cycle organisation > cell cycle control > cyclin-dependent regulation > cyclin-dependent protein kinase complex
